# Cytoskeleton organisation > microtubular network > Kinesin microtubule-based motor protein activities > motor protein (Kinesin-10)

Organism: Secale cereale
Source: MapMan bin assignment (PLAZA 5.0)

Genes assigned to this bin (3):
- GWHGASIY034259
- GWHGASIY036819
- GWHGASIY003725

Identifier: 20.1.3.9
Parent bin: Cytoskeleton organisation > microtubular network > Kinesin microtubule-based motor protein activities
